divinyl ether biosynthesis II

Organism: Zea mays HP301
Source: MaizeGDB_E2P2_HP301 E2P2 pathway table (computationally predicted pathway/genome database)

Steps:
1. linoleate + dioxygen => (13S)-HPODE (EC 1.13.11.12; LIPOXYGENASE-RXN)
   enzyme: linoleate 13S-lipoxygenase, encoded by Zm00027ab006440, Zm00027ab035540, Zm00027ab081790, Zm00027ab209880, Zm00027ab240950, Zm00027ab430280
2. (13S)-HPODE => etheroleate + H2O (EC 4.2.1.M18; RXN-8504)
   no enzyme is linked to this step in the database

Genes (6): Zm00027ab006440, Zm00027ab035540, Zm00027ab081790, Zm00027ab209880, Zm00027ab240950, Zm00027ab430280

Identifier: PWY-5409
Pathway class: Fatty Acid Derivative Biosynthesis
Expected taxonomic range: Viridiplantae
Evidence in the reference record: computational

Summary (from the reference record of this pathway):
Divinyl ethers colneleic acid and colnelenic acid are known plant defense compounds, reported from a few solanaceae species including tomato, potato and tobacco. They are produced by the concerted activities of 9-lipoxygenase (9-LOX) and 9-divinyl ether synthase (9-DES) from linoleic acid and linolenic acid (divinyl ether biosynthesis I). In addition to these two well known divinyl ethers, divinyl ethers that are produced by 13-LOX and 13-DES have been reported from garlic.
